Organism: Perca flavescens. Proteins placed by automatic annotation (unreviewed entries).

Other members. Genes: EPR50_G00109310 (A0A484CXR9)

Pathway: 5-phospho-alpha-D-ribose 1-diphosphate biosynthesis (metabolic intermediate biosynthesis) in Perca flavescens.
